MapMan bin: Carbohydrate metabolism > sucrose metabolism > degradation > sucrose synthase
Species: Fragaria vesca
Database: MapMan bin assignment (PLAZA 5.0)
Identifier: 3.1.4.2
Parent bin: Carbohydrate metabolism > sucrose metabolism > degradation

Genes assigned to this bin (6):
FvH4_1g27400, FvH4_4g18710, FvH4_5g18160, FvH4_2g26000, FvH4_1g09360, FvH4_1g07260
